CMP-3-deoxy-D-manno-octulosonate biosynthesis in Idiomarina zobellii

Class: Nucleotide-sugar biosynthesis. Proteins placed by automatic annotation (unreviewed entries).

Sub-pathway: CMP-3-deoxy-D-manno-octulosonate from 3-deoxy-D-manno-octulosonate and CTP
Step 1 of 1: 3-deoxy-manno-octulosonate cytidylyltransferase (EC 2.7.7.38). Genes: kdsB (AFK76_00630, A0A837NFR3)
  3-deoxy-alpha-D-manno-oct-2-ulosonate + CTP = CMP-3-deoxy-beta-D-manno-octulosonate + diphosphate [RHEA:23448]
